Organism: Nitrospina gracilis 3/211. Proteins placed by automatic annotation (unreviewed entries).

Sub-pathway: XMP from IMP
Step 1 of 1: IMP dehydrogenase (EC 1.1.1.205). Genes: guaB (NITGR_20021, M1YWF3)
  IMP + NAD(+) + H2O = XMP + NADH + H(+) [RHEA:11708]

Pathway: XMP biosynthesis via de novo pathway (purine metabolism) in Nitrospina gracilis 3/211.
